# O-Antigen nucleotide sugar biosynthesis - Vibrio tapetis subsp. tapetis
KEGG pathway vta00541
Organism: Vibrio tapetis subsp. tapetis (Prokaryotes > Bacteria > other Gammaproteobacteria > Vibrio)
The steps and any description are KEGG's general ones. This genome's genes are matched to them by orthology.
Class: Metabolism > Glycan biosynthesis and metabolism

dTDP-L-Rha biosynthesis, Glc-1P => dTDP-L-Rha (module M00793, complete in this genome):
(1) D-Glucose 1-phosphate => dTDP-glucose. dTTP + D-Glucose 1-phosphate <=> Diphosphate + dTDP-glucose (R02328, EC 2.7.7.24). Catalysed by glucose-1-phosphate thymidylyltransferase: rmlA (A3034), rmlA (A3060).
(2) dTDP-glucose => dTDP-4-oxo-6-deoxy-D-glucose. dTDP-glucose <=> dTDP-4-oxo-6-deoxy-D-glucose + H2O (R06513, EC 4.2.1.46). Catalysed by dTDP-glucose 4,6-dehydratase: rmlB (A3035), rmlB (A3059).
(3) dTDP-4-oxo-6-deoxy-D-glucose <=> dTDP-4-dehydro-beta-L-rhamnose (R06514, EC 5.1.3.13). Catalysed by dTDP-4-dehydrorhamnose 3,5-epimerase: A2992, rmlC (A3033), rmlC (A3062).
(4) dTDP-4-dehydro-beta-L-rhamnose => dTDP-L-rhamnose. dTDP-L-rhamnose + NADP+ <=> dTDP-4-dehydro-beta-L-rhamnose + NADPH + H+ (R02777, EC 1.1.1.133). Catalysed by dTDP-4-dehydrorhamnose reductase: rmlD (A3032), rmlD (A3061).

UDP-QuiNAc biosynthesis, UDP-GlcNAc => UDP-QuiNAc (module M01009, complete in this genome):
(1) UDP-N-acetyl-alpha-D-glucosamine => UDP-2-acetamido-4-dehydro-2,6-dideoxyglucose. UDP-N-acetyl-alpha-D-glucosamine <=> UDP-2-acetamido-4-dehydro-2,6-dideoxyglucose + H2O (R10266, EC 4.2.1.135). Catalysed by UDP-N-acetylglucosamine 4,6-dehydratase: capD (A2987).
(2) UDP-2-acetamido-4-dehydro-2,6-dideoxyglucose => UDP-2-acetamido-2,6-dideoxy-alpha-D-glucose. UDP-2-acetamido-4-dehydro-2,6-dideoxyglucose + NADPH + H+ <=> UDP-2-acetamido-2,6-dideoxy-alpha-D-glucose + NADP+ (R12556, EC 1.1.1.426). Catalysed by UDP-N-acetyl-alpha-D-quinovosamine dehydrogenase: galE (A2985). Alternatively: UDP-2-acetamido-4-dehydro-2,6-dideoxyglucose + NADH + H+ <=> UDP-2-acetamido-2,6-dideoxy-alpha-D-glucose + NAD+ (R12760, EC 1.1.1.426). Catalysed by UDP-N-acetyl-alpha-D-quinovosamine dehydrogenase: galE.

UDP-L-FucNAc biosynthesis, UDP-GlcNAc => UDP-L-FucNAc (module M00923, partly present):
(1) UDP-N-acetyl-alpha-D-glucosamine => UDP-2-acetamido-2,6-dideoxy-beta-L-arabino-hexos-4-ulose. UDP-N-acetyl-alpha-D-glucosamine <=> UDP-2-acetamido-2,6-dideoxy-beta-L-arabino-hexos-4-ulose + H2O (R09697, EC 4.2.1.115). Catalysed by UDP-N-acetylglucosamine 4,6-dehydratase: capD (A3043).
(2) UDP-2-acetamido-2,6-dideoxy-beta-L-arabino-hexos-4-ulose <=> UDP-2-acetamido-2,6-dideoxy-beta-L-lyxo-4-hexulose (R12553, EC 1.1.1.367). Catalysed by UDP-2-acetamido-2,6-beta-L-arabino-hexul-4-ose reductase: A2995.
(3) UDP-2-acetamido-2,6-dideoxy-beta-L-lyxo-4-hexulose => UDP-2-acetamido-2,6-dideoxy-beta-L-talose. UDP-2-acetamido-2,6-dideoxy-beta-L-lyxo-4-hexulose + NADPH + H+ <=> UDP-2-acetamido-2,6-dideoxy-beta-L-talose + NADP+ (R12552, EC 1.1.1.367). Catalysed by UDP-2-acetamido-2,6-beta-L-arabino-hexul-4-ose reductase: A2995.
(4) UDP-2-acetamido-2,6-dideoxy-beta-L-talose <=> UDP-N-acetyl-beta-L-fucosamine. Reaction R10676. No gene is listed for this step.

CDP-Abe biosynthesis, Glc-1P => CDP-Abe (module M01030, partly present):
(1) D-Glucose 1-phosphate <=> CDP-glucose. CTP + D-Glucose 1-phosphate <=> Diphosphate + CDP-glucose (R00956, EC 2.7.7.33). Catalysed by glucose-1-phosphate cytidylyltransferase: rfbF (A2994).
(2) CDP-glucose => CDP-4-dehydro-6-deoxy-D-glucose. CDP-glucose <=> CDP-4-dehydro-6-deoxy-D-glucose + H2O (R02426, EC 4.2.1.45). Catalysed by CDP-glucose 4,6-dehydratase: rfbG (A2993).
(3) CDP-4-dehydro-6-deoxy-D-glucose => CDP-4-dehydro-3,6-dideoxy-D-glucose. Reaction R03391 or R03392. No gene is listed for this step.
(4) CDP-4-dehydro-3,6-dideoxy-D-glucose => CDP-abequose. Reaction R08711. No gene is listed for this step.

Further reactions:
  GDP-4-dehydro-6-deoxy-D-mannose => GDP-4-amino-4,6-dideoxy-alpha-D-mannose. GDP-4-amino-4,6-dideoxy-alpha-D-mannose + 2-Oxoglutarate <=> GDP-4-dehydro-6-deoxy-D-mannose + L-Glutamate (R10460, EC 2.6.1.102). Catalysed by perosamine synthetase: A3045, A3046.
  D-Glucose 1-phosphate <=> UDP-glucose. UTP + D-Glucose 1-phosphate <=> Diphosphate + UDP-glucose (R00289, EC 2.7.7.9). Catalysed by UTP--glucose-1-phosphate uridylyltransferase: galU (A2724).
  N-Acetyl-alpha-D-glucosamine 1-phosphate => UDP-N-acetyl-alpha-D-glucosamine. UTP + N-Acetyl-alpha-D-glucosamine 1-phosphate <=> Diphosphate + UDP-N-acetyl-alpha-D-glucosamine (R00416, EC 2.7.7.23). Catalysed by bifunctional UDP-N-acetylglucosamine pyrophosphorylase / glucosamine-1-phosphate N-acetyltransferase: glmU (A3283).

Other genes on the map:
  A2991: putative UDP-glucose 4-epimerase [K01784; EC 5.1.3.2]
  galE (A1901): UDP-galactose-4-epimerase [K01784; EC 5.1.3.2]
  manA (B1797): Mannose-6-phosphate isomerase [K01809; EC 5.3.1.8]

Modules complete in this genome:
  CMP-KDO biosynthesis, ribulose-5P => CMP-KDO (M00063)
  ADP-LDmanHep biosynthesis, sedoheptulose-7P => ADP-LDmanHep (M00064)
  dTDP-L-Rha biosynthesis, Glc-1P => dTDP-L-Rha (M00793)
  UDP-QuiNAc biosynthesis, UDP-GlcNAc => UDP-QuiNAc (M01009)
  CMP-8eLeg5Ac7Ac biosynthesis, UDP-GlcNAc => CMP-8eLeg5Ac7Ac (M01008)
